Terpenoid backbone biosynthesis in unclassified Blautia (metagenomic species pangenome msp_1718)
Subsystem of Gut microbiome atlas model msp_1718, a genome-scale metabolic model of unclassified Blautia (metagenomic species pangenome msp_1718). It holds 15 reactions.
The model file names no subsystems; reactions are grouped by the subsystem or pathway that their identifiers have in BiGG, VMH, KEGG or MetaCyc, so a group may be only a fragment of its pathway.

1. (R)-Mevalonate:NAD+ oxidoreductase (CoA-acetylating) (rxn01500), EC 1.1.1.88
   2 NAD + CoA + Mevalonic acid ⇌ 2 NADH + 2 H+ + HMG-CoA  (cytosol)

2. ATP:(R)-5-phosphomevalonate phosphotransferase (rxn02322), EC 2.7.4.2
   ATP + 5-phosphomevalonate ⇌ ADP + 5-diphosphomevalonate  (cytosol)

3. ATP:(R)-5-diphosphomevalonate carboxy-lyase (dehydrating) (rxn00829), EC 4.1.1.33
   ATP + 5-diphosphomevalonate → ADP + Phosphate + CO2 + Isopentenyldiphosphate  (cytosol)

4. Isopentenyl-diphosphate delta3-delta2-isomerase (rxn00830), EC 5.3.3.2
   Isopentenyldiphosphate ⇌ DMAPP  (cytosol)

5. Dimethylallyl-diphosphate:isopentenyl-diphosphate (rxn01213), EC 2.5.1.1, 2.5.1.10, 2.5.1.29
   Isopentenyldiphosphate + DMAPP → PPi + Geranyldiphosphate  (cytosol)

6. Geranyl-diphosphate:isopentenyl-diphosphate geranyltrans-transferase (rxn01466), EC 2.5.1.1, 2.5.1.10, 2.5.1.29
   Isopentenyldiphosphate + Geranyldiphosphate → PPi + Farnesyldiphosphate  (cytosol)

7. trans,trans-Farnesyl-diphosphate:isopentenyl-diphosphate (rxn01486), EC 2.5.1.29
   Isopentenyldiphosphate + Farnesyldiphosphate → PPi + Geranylgeranyl diphosphate  (cytosol)

8. decaprenyl synthase (rxn10785), EC 2.5.1.91
   7 Isopentenyldiphosphate + Farnesyldiphosphate → 7 PPi + all trans Decaprenyl diphosphate  (cytosol)

9. di-trans,poly-cis-Decaprenyl-diphosphate:isopentenyl-diphosphate (rxn04308), EC 2.5.1.31
   7 Isopentenyldiphosphate + trans,trans,cis-Geranylgeranyl diphosphate → 7 PPi + Bactoprenyl diphosphate  (cytosol)

10. 2-trans,6-trans-farnesol:NADP+ 1-oxidoreductase (rxn02337), EC 1.1.1.216
   NADPH + H+ + 2-trans,6-trans-Farnesal → NADP + 2-trans,6-trans-Farnesol  (cytosol)

11. CTP: 2-C-Methyl-D-erythritol 4-phosphate cytidylyltransferase (rxn03907), EC 2.7.7.60
   CTP + 2-C-methyl-D-erythritol4-phosphate ⇌ PPi + 4--cytidine5-diphospho-2-C-methyl-D-erythritol  (cytosol)

12. 2-Phospho-4-(cytidine 5'-diphospho)-2-C-methyl-D-erythritol (rxn03910), EC 4.6.1.12
   CMP + 2-C-methyl-D-erythritol2-4-cyclodiphosphate → 2-phospho-4--cytidine5-diphospho-2-C-methyl-D-erythritol  (cytosol)

13. 1-Deoxy-D-xylulose-5-phosphate isomeroreductase (rxn03958), EC 1.1.1.267
   NADP + 2-C-methyl-D-erythritol4-phosphate ⇌ NADPH + H+ + 1-deoxy-D-xylulose5-phosphate  (cytosol)

14. isopentenyl-diphosphate:NAD(P)+ oxidoreductase (rxn04113), EC 1.17.1.2
   NADPH + H+ + 1-Hydroxy-2-methyl-2-butenyl 4-diphosphate → H2O + NADP + Isopentenyldiphosphate  (cytosol)

15. 1-hydroxy-2-methyl-2-(E)-butenyl 4-diphosphate reductase (dmpp) (rxn08352), EC 1.17.1.2
   NADH + H+ + 1-Hydroxy-2-methyl-2-butenyl 4-diphosphate → H2O + NAD + DMAPP  (cytosol)